MapMan bin: Cell wall organisation > cutin and suberin > cuticular lipid formation > epoxidation > epoxide hydrolase (EH)
Species: Arabidopsis thaliana
Database: MapMan bin assignment (MapMan store resource 532)
Identifier: 21.9.1.8.2
Parent bin: Cell wall organisation > cutin and suberin > cuticular lipid formation > epoxidation

Genes assigned to this bin (7):
AT2G26750, AT3G05600, AT3G51000, AT4G02340, AT4G15955, AT4G15960, SEH
